MapMan bin: RNA processing > RNA 3'-end processing > snRNA maturation
Species: Setaria viridis
Database: MapMan bin assignment (PLAZA 5.0)
Identifier: 16.3.2
Parent bin: RNA processing > RNA 3'-end processing
Child terms with annotated genes: RNA processing > RNA 3'-end processing > snRNA maturation > DSP snRNA processing complex (5)

RNA processing > RNA 3'-end processing > snRNA maturation > DSP snRNA processing complex (5):
- LOC117833915 (uncharacterized LOC117833915)
- LOC117837515 (cleavage and polyadenylation specificity factor subunit 3-I)
- LOC117839097 (protein SIEL)
- LOC117855493 (uncharacterized LOC117855493)
- LOC117857614 (uncharacterized LOC117857614)
